One subsystem of AGORA2 Gemella sanguinis ATCC700632, a genome-scale metabolic model of Gemella sanguinis ATCC700632, version 2.01: 5 reactions.
Reactions are grouped by the subsystem they have in other AGORA2 strains.

1. Cobinamide adenyltransferase, EC 2.5.1.17
   ATP + Cobinamide + H+ <-> Adenosyl cobinamide + triphosphate(5-)  (cytoplasm)
   MetaNetX MNXR81868

2. Adenosyl cobinamide kinase, EC 2.7.1.156
   Adenosyl cobinamide + ATP -> Adenosyl cobinamide phosphate + ADP + H+  (cytoplasm)
   MetaNetX MNXR81559

3. Adenosyl cobinamide phosphate guanyltransferase, EC 2.7.1.156
   Adenosyl cobinamide phosphate + GTP + H+ -> Adenosine-GDP-cobinamide + Diphosphate  (cytoplasm)
   MetaNetX MNXR356

4. Adenosylcobalamin 5-phosphate synthase, EC 3.1.3.73
   Adenosine-GDP-cobinamide + N1-(alpha-D-ribosyl)-5,6-dimethylbenzimidazole -> Adenosylcobalamin + GMP + H+  (cytoplasm)
   MetaNetX MNXR81563

5. alpha-ribazole 5-phosphate phosphatase, EC 3.1.3.-
   N1-(5-Phospho-alpha-D-ribosyl)-5,6-dimethylbenzimidazole + H2O -> phosphate + N1-(alpha-D-ribosyl)-5,6-dimethylbenzimidazole  (cytoplasm)
   MetaNetX MNXR4671

Subsystem: Vitamin B12 metabolism